Homologous recombination - Streptomyces phytohabitans
KEGG pathway spih03440
Organism: Streptomyces phytohabitans (Prokaryotes > Bacteria > Actinomycetota > Streptomyces)
Genes are placed on KEGG's reference pathway by orthology. The organism may not use every step.
Only part of this genome's gene assignments is listed here.
Class: Genetic Information Processing > Replication and repair

[Genes]
- ruvC (ABXR15_25455): crossover junction endodeoxyribonuclease RuvC [K01159; EC 3.1.21.10]
- dnaB (ABXR15_13145): replicative DNA helicase [K02314; EC 5.6.2.3]
- dnaG (ABXR15_19815): DNA primase [K02316; EC 2.7.7.101]
- polA (ABXR15_22295): DNA polymerase I [K02335; EC 2.7.7.7]
- dnaE (ABXR15_21945): DNA polymerase III subunit alpha [K02337; EC 2.7.7.7]
- dnaN (ABXR15_13310): DNA polymerase III subunit beta [K02338; EC 2.7.7.7]
- holA (ABXR15_19525): DNA polymerase III subunit delta [K02340; EC 2.7.7.7]
- ABXR15_26525: exonuclease SbcCD subunit D [K03547]
- ruvB (ABXR15_25465): holliday junction DNA helicase RuvB [K03551; EC 5.6.2.4]
- recA (ABXR15_05400): recombination protein RecA [K03553]
- recX (ABXR15_05395): regulatory protein [K03565]
- recO (ABXR15_19675): DNA repair protein RecO (recombination protein O) [K03584]
- recF (ABXR15_13320): DNA replication and repair protein RecF [K03629]
- recN (ABXR15_23330): DNA repair protein RecN (Recombination protein N) [K03631]
- recG (ABXR15_06115): ATP-dependent DNA helicase RecG [K03655; EC 5.6.2.4]
- ABXR15_07710: ATP-dependent DNA helicase UvrD2 [K03657; EC 5.6.2.4]
